Protein modification > phosphorylation > bifunctional cGMP-dependent protein kinase and phosphatase (PKG)
Secale cereale, MapMan bin assignment (PLAZA 5.0)

Identifier: 18.4.23
Parent bin: Protein modification > phosphorylation

Genes assigned to this bin (1):
- GWHGASIY031902
